Pathway: Exopolysaccharide biosynthesis - Urechidicola croceus
KEGG pathway lul00543
Organism: Urechidicola croceus (Prokaryotes > Bacteria > Bacteroidota > Urechidicola)
Derived from the reference map by orthology, which does not show that the pathway is active here.
Only part of this genome's gene assignments is listed here.
Class: Metabolism > Glycan biosynthesis and metabolism

[Genes]
  LPB138_10940: membrane-bound O-acyltransferase family protein [K19294]
